L-lysine biosynthesis via DAP pathway in Halorubrum aidingense JCM 13560

Class: Amino-acid biosynthesis. Proteins placed by automatic annotation (unreviewed entries).

Sub-pathway: (S)-tetrahydrodipicolinate from L-aspartate
Step 1 of 4: aspartate kinase (EC 2.7.2.4). Genes: C461_13078 (M0P7W5)
  L-aspartate + ATP = 4-phospho-L-aspartate + ADP [RHEA:23776]
Step 3 of 4: 4-hydroxy-tetrahydrodipicolinate synthase (EC 4.3.3.7). Genes: dapA (C461_02481, M0PI87)
  L-aspartate 4-semialdehyde + pyruvate = (2S,4S)-4-hydroxy-2,3,4,5-tetrahydrodipicolinate + H2O + H(+) [RHEA:34171]
Step 4 of 4: 4-hydroxy-tetrahydrodipicolinate reductase (EC 1.17.1.8). Genes: dapB (C461_02476, M0PI50)
  (S)-2,3,4,5-tetrahydrodipicolinate + NADP(+) + H2O = (2S,4S)-4-hydroxy-2,3,4,5-tetrahydrodipicolinate + NADPH + H(+) [RHEA:35331]
  (S)-2,3,4,5-tetrahydrodipicolinate + NAD(+) + H2O = (2S,4S)-4-hydroxy-2,3,4,5-tetrahydrodipicolinate + NADH + H(+) [RHEA:35323]

Sub-pathway: LL-2,6-diaminopimelate from (S)-tetrahydrodipicolinate (succinylase route)
Step 3 of 3: succinyl-diaminopimelate desuccinylase (EC 3.5.1.18). Genes: C461_11038 (M0P969)
  N-succinyl-(2S,6S)-2,6-diaminopimelate + H2O = (2S,6S)-2,6-diaminopimelate + succinate [RHEA:22608]

Sub-pathway: DL-2,6-diaminopimelate from LL-2,6-diaminopimelate
Step 1 of 1: diaminopimelate epimerase (EC 5.1.1.7). Genes: dapF (C461_02461, M0PIJ9)
  (2S,6S)-2,6-diaminopimelate = meso-2,6-diaminopimelate [RHEA:15393]

Sub-pathway: L-lysine from DL-2,6-diaminopimelate
Step 1 of 1: diaminopimelate decarboxylase (EC 4.1.1.20). Genes: lysA (C461_02466, M0PJF3)
  meso-2,6-diaminopimelate + H(+) = L-lysine + CO2 [RHEA:15101]
